Energy Metabolism in Aequorivita sublithincola DSM 14238
Subsystem of EMBL GEMs Aequorivita sublithincola DSM 14238, a genome-scale metabolic model of Aequorivita sublithincola DSM 14238. It holds 3 reactions and 1 gene.
The model file names no subsystems; reactions are grouped by the subsystem or pathway that their identifiers have in BiGG, VMH, KEGG or MetaCyc, so a group may be only a fragment of its pathway.

reaction | equation | compartment | EC | gene rule | PMID
Quinon:iron(III) oxidoreductase | 2 Fe3+ [extracellular space] + Ubiquinol [cytosol] → 2 Fe2+ [extracellular space] + 2 H+ [extracellular space] + Ubiquinone [cytosol] | several | - | - | -
Ferredoxin NADPH linked hydrogenase | 2 H2 + NADP+ + Ferredoxin (oxidized form 4:2) ⇌ 3 H+ + NADPH + Ferredoxin (reduced form 4:2) | cytosol | - | - | -
Succinate dehydrogenase cytochrome b | FADH2 + Ubiquinone → FAD + Ubiquinol | cytosol | - | WP_014781520.1 | -